A KEGG organism pathway
Organism: Limnobacter profundi (Prokaryotes > Bacteria > Betaproteobacteria > Limnobacter)
Genes are placed on KEGG's reference pathway by orthology. The organism may not use every step.

Reaction sequence 1
1. Acetyl-[acyl-carrier protein] + Malonyl-[acyl-carrier protein] => Acetoacetyl-[acp]. Acetyl-[acyl-carrier protein] + Malonyl-[acyl-carrier protein] <=> Acetoacetyl-[acp] + CO2 + Acyl-carrier protein (R04355, EC 2.3.1.179). Catalysed by 3-oxoacyl-[acyl-carrier-protein] synthase II: fabF (HKT17_07305).
2. Acetoacetyl-[acp] <=> (3R)-3-Hydroxybutanoyl-[acyl-carrier protein]. (3R)-3-Hydroxybutanoyl-[acyl-carrier protein] + NADP+ <=> Acetoacetyl-[acp] + NADPH + H+ (R04533, EC 1.1.1.100). Catalysed by 3-oxoacyl-[acyl-carrier protein] reductase: fabG (HKT17_07295), HKT17_10725.
3. (3R)-3-Hydroxybutanoyl-[acyl-carrier protein] <=> But-2-enoyl-[acyl-carrier protein]. (3R)-3-Hydroxybutanoyl-[acyl-carrier protein] <=> But-2-enoyl-[acyl-carrier protein] + H2O (R04428, EC 4.2.1.59). Catalysed by 3-hydroxyacyl-[acyl-carrier-protein] dehydratase: fabZ (HKT17_07800).
4. But-2-enoyl-[acyl-carrier protein] <=> Butyryl-[acp]. Butyryl-[acp] + NAD+ <=> But-2-enoyl-[acyl-carrier protein] + NADH + H+ (R04429, EC 1.3.1.9). Catalysed by enoyl-[acyl-carrier protein] reductase I: fabI (HKT17_06435). Alternatively: Butyryl-[acp] + NADP+ <=> But-2-enoyl-[acyl-carrier protein] + NADPH + H+ (R04430, EC 1.3.1.10). Catalysed by enoyl-[acyl-carrier protein] reductase I: fabI.
5. Butyryl-[acp] + Malonyl-[acyl-carrier protein] => 3-Oxohexanoyl-[acp]. Butyryl-[acp] + Malonyl-[acyl-carrier protein] <=> 3-Oxohexanoyl-[acp] + CO2 + Acyl-carrier protein (R04952, EC 2.3.1.179). Catalysed by 3-oxoacyl-[acyl-carrier-protein] synthase II: fabF.
6. 3-Oxohexanoyl-[acp] <=> (3R)-3-Hydroxyhexanoyl-[acyl-carrier protein]. (3R)-3-Hydroxyhexanoyl-[acyl-carrier protein] + NADP+ <=> 3-Oxohexanoyl-[acp] + NADPH + H+ (R04953, EC 1.1.1.100). Catalysed by 3-oxoacyl-[acyl-carrier protein] reductase: fabG, HKT17_10725.
7. (3R)-3-Hydroxyhexanoyl-[acyl-carrier protein] <=> trans-Hex-2-enoyl-[acp]. (3R)-3-Hydroxyhexanoyl-[acyl-carrier protein] <=> trans-Hex-2-enoyl-[acp] + H2O (R04954, EC 4.2.1.59). Catalysed by 3-hydroxyacyl-[acyl-carrier-protein] dehydratase: fabZ.
8. trans-Hex-2-enoyl-[acp] <=> Hexanoyl-[acp]. Hexanoyl-[acp] + NAD+ <=> trans-Hex-2-enoyl-[acp] + NADH + H+ (R04955, EC 1.3.1.9). Catalysed by enoyl-[acyl-carrier protein] reductase I: fabI. Alternatively: Hexanoyl-[acp] + NADP+ <=> trans-Hex-2-enoyl-[acp] + NADPH + H+ (R04956, EC 1.3.1.10). Catalysed by enoyl-[acyl-carrier protein] reductase I: fabI.
9. Hexanoyl-[acp] + Malonyl-[acyl-carrier protein] => 3-Oxooctanoyl-[acp]. Hexanoyl-[acp] + Malonyl-[acyl-carrier protein] <=> 3-Oxooctanoyl-[acp] + CO2 + Acyl-carrier protein (R04957, EC 2.3.1.179). Catalysed by 3-oxoacyl-[acyl-carrier-protein] synthase II: fabF.
10. 3-Oxooctanoyl-[acp] <=> (3R)-3-Hydroxyoctanoyl-[acyl-carrier protein]. (3R)-3-Hydroxyoctanoyl-[acyl-carrier protein] + NADP+ <=> 3-Oxooctanoyl-[acp] + NADPH + H+ (R04536, EC 1.1.1.100). Catalysed by 3-oxoacyl-[acyl-carrier protein] reductase: fabG, HKT17_10725.
11. (3R)-3-Hydroxyoctanoyl-[acyl-carrier protein] <=> trans-Oct-2-enoyl-[acp]. (3R)-3-Hydroxyoctanoyl-[acyl-carrier protein] <=> trans-Oct-2-enoyl-[acp] + H2O (R04537, EC 4.2.1.59). Catalysed by 3-hydroxyacyl-[acyl-carrier-protein] dehydratase: fabZ.
12. trans-Oct-2-enoyl-[acp] <=> Octanoyl-[acp]. Octanoyl-[acp] + NAD+ <=> trans-Oct-2-enoyl-[acp] + NADH + H+ (R04958, EC 1.3.1.9). Catalysed by enoyl-[acyl-carrier protein] reductase I: fabI. Alternatively: Octanoyl-[acp] + NADP+ <=> trans-Oct-2-enoyl-[acp] + NADPH + H+ (R04959, EC 1.3.1.10). Catalysed by enoyl-[acyl-carrier protein] reductase I: fabI.
13. Octanoyl-[acp] + Malonyl-[acyl-carrier protein] => 3-Oxodecanoyl-[acp]. Octanoyl-[acp] + Malonyl-[acyl-carrier protein] <=> 3-Oxodecanoyl-[acp] + CO2 + Acyl-carrier protein (R04960, EC 2.3.1.179). Catalysed by 3-oxoacyl-[acyl-carrier-protein] synthase II: fabF.
14. 3-Oxodecanoyl-[acp] <=> (3R)-3-Hydroxydecanoyl-[acyl-carrier protein]. (3R)-3-Hydroxydecanoyl-[acyl-carrier protein] + NADP+ <=> 3-Oxodecanoyl-[acp] + NADPH (R04534, EC 1.1.1.100). Catalysed by 3-oxoacyl-[acyl-carrier protein] reductase: fabG, HKT17_10725.
15. (3R)-3-Hydroxydecanoyl-[acyl-carrier protein] <=> trans-Dec-2-enoyl-[acp]. (3R)-3-Hydroxydecanoyl-[acyl-carrier protein] <=> trans-Dec-2-enoyl-[acp] + H2O (R04535, EC 4.2.1.59). Catalysed by 3-hydroxyacyl-[acyl-carrier-protein] dehydratase: fabZ.
16. trans-Dec-2-enoyl-[acp] <=> Decanoyl-[acp]. Decanoyl-[acp] + NAD+ <=> trans-Dec-2-enoyl-[acp] + NADH + H+ (R04961, EC 1.3.1.9). Catalysed by enoyl-[acyl-carrier protein] reductase I: fabI. Alternatively: Decanoyl-[acp] + NADP+ <=> trans-Dec-2-enoyl-[acp] + NADPH + H+ (R04962, EC 1.3.1.10). Catalysed by enoyl-[acyl-carrier protein] reductase I: fabI.
17. Decanoyl-[acp] + Malonyl-[acyl-carrier protein] => 3-Oxododecanoyl-[acp]. Decanoyl-[acp] + Malonyl-[acyl-carrier protein] <=> 3-Oxododecanoyl-[acp] + CO2 + Acyl-carrier protein (R04963, EC 2.3.1.179). Catalysed by 3-oxoacyl-[acyl-carrier-protein] synthase II: fabF.
18. 3-Oxododecanoyl-[acp] <=> (3R)-3-Hydroxydodecanoyl-[acyl-carrier protein]. (3R)-3-Hydroxydodecanoyl-[acyl-carrier protein] + NADP+ <=> 3-Oxododecanoyl-[acp] + NADPH + H+ (R04964, EC 1.1.1.100). Catalysed by 3-oxoacyl-[acyl-carrier protein] reductase: fabG, HKT17_10725.
19. (3R)-3-Hydroxydodecanoyl-[acyl-carrier protein] <=> trans-Dodec-2-enoyl-[acp]. (3R)-3-Hydroxydodecanoyl-[acyl-carrier protein] <=> trans-Dodec-2-enoyl-[acp] + H2O (R04965, EC 4.2.1.59). Catalysed by 3-hydroxyacyl-[acyl-carrier-protein] dehydratase: fabZ.
20. trans-Dodec-2-enoyl-[acp] <=> Dodecanoyl-[acyl-carrier protein]. Dodecanoyl-[acyl-carrier protein] + NAD+ <=> trans-Dodec-2-enoyl-[acp] + NADH + H+ (R04724, EC 1.3.1.9). Catalysed by enoyl-[acyl-carrier protein] reductase I: fabI. Alternatively: Dodecanoyl-[acyl-carrier protein] + NADP+ <=> trans-Dodec-2-enoyl-[acp] + NADPH + H+ (R04725, EC 1.3.1.10). Catalysed by enoyl-[acyl-carrier protein] reductase I: fabI.
21. Dodecanoyl-[acyl-carrier protein] + Malonyl-[acyl-carrier protein] => 3-Oxotetradecanoyl-[acp]. Dodecanoyl-[acyl-carrier protein] + Malonyl-[acyl-carrier protein] <=> 3-Oxotetradecanoyl-[acp] + CO2 + Acyl-carrier protein (R04726, EC 2.3.1.179). Catalysed by 3-oxoacyl-[acyl-carrier-protein] synthase II: fabF.
22. 3-Oxotetradecanoyl-[acp] <=> (3R)-3-Hydroxytetradecanoyl-[acyl-carrier protein]. (3R)-3-Hydroxytetradecanoyl-[acyl-carrier protein] + NADP+ <=> 3-Oxotetradecanoyl-[acp] + NADPH + H+ (R04566, EC 1.1.1.100). Catalysed by 3-oxoacyl-[acyl-carrier protein] reductase: fabG, HKT17_10725.
23. (3R)-3-Hydroxytetradecanoyl-[acyl-carrier protein] <=> trans-Tetradec-2-enoyl-[acp]. (3R)-3-Hydroxytetradecanoyl-[acyl-carrier protein] <=> trans-Tetradec-2-enoyl-[acp] + H2O (R04568, EC 4.2.1.59). Catalysed by 3-hydroxyacyl-[acyl-carrier-protein] dehydratase: fabZ.
24. trans-Tetradec-2-enoyl-[acp] <=> Tetradecanoyl-[acp]. Tetradecanoyl-[acp] + NAD+ <=> trans-Tetradec-2-enoyl-[acp] + NADH + H+ (R04966, EC 1.3.1.9). Catalysed by enoyl-[acyl-carrier protein] reductase I: fabI. Alternatively: Tetradecanoyl-[acp] + NADP+ <=> trans-Tetradec-2-enoyl-[acp] + NADPH + H+ (R04967, EC 1.3.1.10). Catalysed by enoyl-[acyl-carrier protein] reductase I: fabI.
25. Tetradecanoyl-[acp] + Malonyl-[acyl-carrier protein] => 3-Oxohexadecanoyl-[acp]. Tetradecanoyl-[acp] + Malonyl-[acyl-carrier protein] <=> 3-Oxohexadecanoyl-[acp] + CO2 + Acyl-carrier protein (R04968, EC 2.3.1.179). Catalysed by 3-oxoacyl-[acyl-carrier-protein] synthase II: fabF.
26. 3-Oxohexadecanoyl-[acp] <=> (3R)-3-Hydroxypalmitoyl-[acyl-carrier protein]. (3R)-3-Hydroxypalmitoyl-[acyl-carrier protein] + NADP+ <=> 3-Oxohexadecanoyl-[acp] + NADPH + H+ (R04543, EC 1.1.1.100). Catalysed by 3-oxoacyl-[acyl-carrier protein] reductase: fabG, HKT17_10725.
27. (3R)-3-Hydroxypalmitoyl-[acyl-carrier protein] <=> trans-Hexadec-2-enoyl-[acp]. (3R)-3-Hydroxypalmitoyl-[acyl-carrier protein] <=> trans-Hexadec-2-enoyl-[acp] + H2O (R04544, EC 4.2.1.59). Catalysed by 3-hydroxyacyl-[acyl-carrier-protein] dehydratase: fabZ.
28. trans-Hexadec-2-enoyl-[acp] <=> Hexadecanoyl-[acp]. Hexadecanoyl-[acp] + NAD+ <=> trans-Hexadec-2-enoyl-[acp] + NADH + H+ (R04969, EC 1.3.1.9). Catalysed by enoyl-[acyl-carrier protein] reductase I: fabI. Alternatively: Hexadecanoyl-[acp] + NADP+ <=> trans-Hexadec-2-enoyl-[acp] + NADPH + H+ (R04970, EC 1.3.1.10). Catalysed by enoyl-[acyl-carrier protein] reductase I: fabI.

Reaction sequence 2 (genes listed for only part of it)
1. Acetyl-CoA <=> Malonyl-CoA. ATP + Acetyl-CoA + HCO3- <=> ADP + Orthophosphate + Malonyl-CoA (R00742, EC 6.4.1.2). Catalysed by acetyl-CoA carboxylase, biotin carboxylase subunit: accC (HKT17_12630); acetyl-CoA carboxylase carboxyl transferase subunit alpha: HKT17_06090; acetyl-CoA carboxylase carboxyl transferase subunit beta: HKT17_06945; acetyl-CoA carboxylase biotin carboxyl carrier protein: HKT17_12625.
2. Malonyl-CoA => Malonyl-[acyl-carrier protein]. Malonyl-CoA + Acyl-carrier protein <=> CoA + Malonyl-[acyl-carrier protein] (R01626, EC 2.3.1.39). Catalysed by [acyl-carrier-protein] S-malonyltransferase: fabD (HKT17_07290), HKT17_14980.
3. From the substrate of step 1: Acetyl-CoA => Acetyl-[acyl-carrier protein]. Reaction R01624. No gene is listed for this step.
4. Acetyl-[acyl-carrier protein] + Malonyl-[acyl-carrier protein] => Acetoacetyl-[acp]. Reaction R04355 (fabF), as in step 1 of reaction sequence 1.
* Alternative to steps 3-4: Acetyl-CoA + Malonyl-[acyl-carrier protein] => Acetoacetyl-[acp]. Acetyl-CoA + Malonyl-[acyl-carrier protein] <=> Acetoacetyl-[acp] + CoA + CO2 (R10707, EC 2.3.1.180). Catalysed by 3-oxoacyl-[acyl-carrier-protein] synthase III: HKT17_07285.

Further reactions
* Hexadecanoic acid => Palmitoyl-CoA. ATP + Hexadecanoic acid + CoA <=> AMP + Palmitoyl-CoA + Diphosphate (R01280, EC 6.2.1.3). Catalysed by long-chain-fatty-acid---CoA ligase: HKT17_06205, HKT17_07935, HKT17_10180, HKT17_13330.
* Acyl-[acyl-carrier protein] + Malonyl-[acyl-carrier protein] => 3-Oxoacyl-[acyl-carrier protein]. Acyl-[acyl-carrier protein] + Malonyl-[acyl-carrier protein] <=> 3-Oxoacyl-[acyl-carrier protein] + CO2 + Acyl-carrier protein (R02768, EC 2.3.1.179). Catalysed by 3-oxoacyl-[acyl-carrier-protein] synthase II: fabF.
* 3-Oxoacyl-[acyl-carrier protein] <=> (3R)-3-Hydroxyacyl-[acyl-carrier protein]. (3R)-3-Hydroxyacyl-[acyl-carrier protein] + NADP+ <=> 3-Oxoacyl-[acyl-carrier protein] + NADPH + H+ (R02767, EC 1.1.1.100). Catalysed by 3-oxoacyl-[acyl-carrier protein] reductase: fabG, HKT17_10725.
* (3R)-3-Hydroxyacyl-[acyl-carrier protein] <=> trans-2,3-Dehydroacyl-[acyl-carrier protein]. (3R)-3-Hydroxyacyl-[acyl-carrier protein] <=> trans-2,3-Dehydroacyl-[acyl-carrier protein] + H2O (R10208, EC 4.2.1.59). Catalysed by 3-hydroxyacyl-[acyl-carrier-protein] dehydratase: fabZ.
* trans-2,3-Dehydroacyl-[acyl-carrier protein] <=> Acyl-[acyl-carrier protein]. Acyl-[acyl-carrier protein] + NAD+ <=> trans-2,3-Dehydroacyl-[acyl-carrier protein] + NADH + H+ (R01403, EC 1.3.1.9). Catalysed by enoyl-[acyl-carrier protein] reductase I: fabI.
* trans-2,3-Dehydroacyl-[acyl-carrier protein] <=> Acyl-[acyl-carrier protein]. Acyl-[acyl-carrier protein] + NADP+ <=> trans-2,3-Dehydroacyl-[acyl-carrier protein] + NADPH + H+ (R01404, EC 1.3.1.10). Catalysed by enoyl-[acyl-carrier protein] reductase I: fabI.
* Hexadecanoyl-[acp] + Malonyl-[acyl-carrier protein] => 3-Oxostearoyl-[acp]. Hexadecanoyl-[acp] + Malonyl-[acyl-carrier protein] <=> 3-Oxostearoyl-[acp] + Acyl-carrier protein + CO2 (R07762, EC 2.3.1.179). Catalysed by 3-oxoacyl-[acyl-carrier-protein] synthase II: fabF.
* 3-Oxostearoyl-[acp] <=> (3R)-3-Hydroxyoctadecanoyl-[acyl-carrier protein]. 3-Oxostearoyl-[acp] + NADPH + H+ <=> (3R)-3-Hydroxyoctadecanoyl-[acyl-carrier protein] + NADP+ (R07763, EC 1.1.1.100). Catalysed by 3-oxoacyl-[acyl-carrier protein] reductase: fabG, HKT17_10725.
* (3R)-3-Hydroxyoctadecanoyl-[acyl-carrier protein] <=> (2E)-Octadecenoyl-[acp]. (3R)-3-Hydroxyoctadecanoyl-[acyl-carrier protein] <=> (2E)-Octadecenoyl-[acp] + H2O (R07764, EC 2.3.1.-, 4.2.1.-). Catalysed by 3-hydroxyacyl-[acyl-carrier-protein] dehydratase: fabZ.
* (2E)-Octadecenoyl-[acp] <=> Octadecanoyl-[acyl-carrier protein]. (2E)-Octadecenoyl-[acp] + NADH + H+ <=> Octadecanoyl-[acyl-carrier protein] + NAD+ (R07765, EC 1.3.1.9). Catalysed by enoyl-[acyl-carrier protein] reductase I: fabI.
* Long-chain fatty acid => Long-chain acyl-CoA. ATP + Long-chain fatty acid + CoA <=> AMP + Diphosphate + Long-chain acyl-CoA (R00390, EC 6.2.1.3). Catalysed by long-chain-fatty-acid---CoA ligase: HKT17_06205, HKT17_07935, HKT17_10180, HKT17_13330.

Other genes on the map
* acpP (HKT17_07300): acyl carrier protein [K02078]

Compounds on the reference map, across all species
Acetyl-CoA; Malonyl-CoA; Palmitoyl-CoA; Acyl-[acyl-carrier protein]; Acyl-carrier protein; Hexadecanoic acid; Malonate; Long-chain fatty acid; 3-Oxoacyl-[acyl-carrier protein]; trans-2,3-Dehydroacyl-[acyl-carrier protein]; (9Z)-Octadecenoic acid; Oleoyl-[acyl-carrier protein]; Malonyl-[acyl-carrier protein]; (3R)-3-Hydroxyacyl-[acyl-carrier protein]; Octadecanoic acid; Decanoic acid; Dodecanoic acid; Long-chain acyl-CoA; Acetyl-[acyl-carrier protein]; Octadecanoyl-[acyl-carrier protein]; cis-Dec-3-enoyl-[acp]; But-2-enoyl-[acyl-carrier protein]; (3R)-3-Hydroxybutanoyl-[acyl-carrier protein]; (3R)-3-Hydroxydecanoyl-[acyl-carrier protein]; (3R)-3-Hydroxyoctanoyl-[acyl-carrier protein]; (3R)-3-Hydroxypalmitoyl-[acyl-carrier protein]; (3R)-3-Hydroxytetradecanoyl-[acyl-carrier protein]; Dodecanoyl-[acyl-carrier protein]; Acetoacetyl-[acp]; Butyryl-[acp]; 3-Oxohexanoyl-[acp]; (3R)-3-Hydroxyhexanoyl-[acyl-carrier protein]; trans-Hex-2-enoyl-[acp]; Hexanoyl-[acp]; 3-Oxooctanoyl-[acp]; trans-Oct-2-enoyl-[acp]; Octanoyl-[acp]; 3-Oxodecanoyl-[acp]; trans-Dec-2-enoyl-[acp]; Decanoyl-[acp]; 3-Oxododecanoyl-[acp]; (3R)-3-Hydroxydodecanoyl-[acyl-carrier protein]; trans-Dodec-2-enoyl-[acp]; 3-Oxotetradecanoyl-[acp]; trans-Tetradec-2-enoyl-[acp]; Tetradecanoyl-[acp]; 3-Oxohexadecanoyl-[acp]; trans-Hexadec-2-enoyl-[acp]; Hexadecanoyl-[acp]; Octanoic acid; Tetradecanoic acid; (9Z)-Hexadecenoic acid; 3-Oxostearoyl-[acp]; (3R)-3-Hydroxyoctadecanoyl-[acyl-carrier protein]; (2E)-Octadecenoyl-[acp]; Hexadecenoyl-[acyl-carrier protein]; Long-chain acyl-[acyl-carrier protein]; n-7 Unsaturated acyl-[acyl-carrier protein]

This pathway is Fatty acid biosynthesis - Limnobacter profundi.
KEGG pathway limn00061
Class: Metabolism > Lipid metabolism

Modules complete in this genome
* beta-Oxidation, acyl-CoA synthesis (M00086)
* Fatty acid biosynthesis, initiation (M00082)
* Fatty acid biosynthesis, elongation (M00083)

Related pathways
* Citrate cycle (TCA cycle); Fatty acid elongation; Fatty acid degradation; Mycolic acid biosynthesis; beta-Alanine metabolism; Glycerolipid metabolism; Glycerophospholipid metabolism; Pyruvate metabolism; Lipoic acid metabolism
